MapMan bin: Cell wall organisation > cell wall proteins > hydroxyproline-rich glycoprotein activities > arabinogalactan-protein activities > Xylogen-type arabinogalactan protein (XYP/XYLP)
Species: Petunia axillaris
Database: MapMan bin assignment (PLAZA 5.0)
Identifier: 21.4.1.1.4
Parent bin: Cell wall organisation > cell wall proteins > hydroxyproline-rich glycoprotein activities > arabinogalactan-protein activities

Genes assigned to this bin (18):
Peaxi162Scf00001g10028, Peaxi162Scf00003g03626, Peaxi162Scf00092g00032, Peaxi162Scf00092g00324, Peaxi162Scf00100g00081, Peaxi162Scf00131g00119, Peaxi162Scf00131g00121, Peaxi162Scf00152g01116, Peaxi162Scf00258g00928, Peaxi162Scf00402g00511, Peaxi162Scf00402g00931, Peaxi162Scf00526g00719, Peaxi162Scf00552g00310, Peaxi162Scf00783g00014, Peaxi162Scf00783g00133, Peaxi162Scf00978g00116, Peaxi162Scf01158g00312, Peaxi162Scf01158g00313
